Arginine and proline metabolism - Temnothorax americanus
KEGG pathway tame00330
Organism: Temnothorax americanus (Eukaryotes > Animals > Insects > Hymenoptera)
Projected from a reference pathway through KEGG orthologs, so not all of it need apply to this organism.
Only part of this genome's gene assignments is listed here.
Class: Metabolism > Amino acid metabolism

## Proline metabolism (module M00972, complete in this genome)
1. L-Ornithine <=> L-Glutamate 5-semialdehyde. L-Ornithine + 2-Oxoglutarate <=> L-Glutamate 5-semialdehyde + L-Glutamate (R00667, EC 2.6.1.13). Catalysed by ornithine--oxo-acid transaminase: 143899942.
2. L-Glutamate 5-semialdehyde <=> (S)-1-Pyrroline-5-carboxylate. L-Glutamate 5-semialdehyde <=> (S)-1-Pyrroline-5-carboxylate + H2O (R03314). Non-enzymatic.
3. (S)-1-Pyrroline-5-carboxylate <=> L-Proline. L-Proline + NAD+ <=> (S)-1-Pyrroline-5-carboxylate + NADH + H+ (R01248, EC 1.5.1.2). Catalysed by pyrroline-5-carboxylate reductase: P5cr (143903605), 143908228. Alternatively: L-Proline + NADP+ <=> (S)-1-Pyrroline-5-carboxylate + NADPH + H+ (R01251, EC 1.5.1.2). Catalysed by pyrroline-5-carboxylate reductase: P5cr, 143908228.
4. L-Proline => (S)-1-Pyrroline-5-carboxylate. L-Proline + Quinone <=> (S)-1-Pyrroline-5-carboxylate + Hydroquinone (R01253, EC 1.5.5.2). Catalysed by proline dehydrogenase: Slga (143901804).

## Proline biosynthesis, glutamate => proline (module M00015, complete in this genome)
1. L-Glutamate => L-Glutamyl 5-phosphate. ATP + L-Glutamate <=> ADP + L-Glutamyl 5-phosphate (R00239, EC 2.7.2.11). Catalysed by delta-1-pyrroline-5-carboxylate synthetase: P5cs (143894011).
2. L-Glutamyl 5-phosphate => L-Glutamate 5-semialdehyde. L-Glutamate 5-semialdehyde + Orthophosphate + NADP+ <=> L-Glutamyl 5-phosphate + NADPH + H+ (R03313, EC 1.2.1.41). Catalysed by delta-1-pyrroline-5-carboxylate synthetase: P5cs.
3. L-Glutamate 5-semialdehyde <=> (S)-1-Pyrroline-5-carboxylate. L-Glutamate 5-semialdehyde <=> (S)-1-Pyrroline-5-carboxylate + H2O (R03314). Non-enzymatic.
4. (S)-1-Pyrroline-5-carboxylate <=> L-Proline. Reaction R01251 (P5cr, 143908228), as in step 3 of module M00972.

## Polyamine biosynthesis, arginine => ornithine => putrescine (module M00134, complete in this genome)
1. L-Arginine => L-Ornithine. L-Arginine + H2O <=> L-Ornithine + Urea (R00551, EC 3.5.3.1). Catalysed by arginase: Arg (143904016).
2. L-Ornithine => Putrescine. L-Ornithine <=> Putrescine + CO2 (R00670, EC 4.1.1.17). Catalysed by ornithine decarboxylase: 143896329.

## Further reactions
  S-Adenosyl-L-methionine => S-Adenosylmethioninamine. S-Adenosyl-L-methionine + H+ <=> S-Adenosylmethioninamine + CO2 (R00178, EC 4.1.1.50). Catalysed by S-adenosylmethionine decarboxylase: Samdc (143904279).
  N4-Acetylaminobutanal => 4-Acetamidobutanoate. N4-Acetylaminobutanal + NAD+ + H2O <=> 4-Acetamidobutanoate + NADH + H+ (R05050, EC 1.2.1.3). Catalysed by aldehyde dehydrogenase (NAD+): Aldh (143896152), 143908194; aldehyde dehydrogenase family 7 member A1: Aldh7a1 (143904178).
  L-Arginine => L-Arginine phosphate. ATP + L-Arginine <=> ADP + L-Arginine phosphate (R00554, EC 2.7.3.3). Catalysed by arginine kinase: Argk1 (143896962).
  L-Arginine => N(omega)-Hydroxyarginine. L-Arginine + Oxygen + NADPH + H+ <=> N(omega)-Hydroxyarginine + NADP+ + H2O (R00558, EC 1.14.13.39). Catalysed by nitric-oxide synthase, brain: Nos (143903008).
  N(omega)-Hydroxyarginine => Nitric oxide. NADPH + 2 N(omega)-Hydroxyarginine + 2 Oxygen + H+ <=> NADP+ + 2 Nitric oxide + 2 L-Citrulline + 2 H2O (R00111, EC 1.14.13.39). Catalysed by nitric-oxide synthase, brain: Nos.
  4-Aminobutanoate => Homocarnosine. Homocarnosine + H2O <=> 4-Aminobutanoate + L-Histidine (R01992, EC 3.4.13.18). Catalysed by cytosolic nonspecific dipeptidase: Cndp2 (143894590).
  4-Aminobutyraldehyde => 4-Aminobutanoate. 4-Aminobutyraldehyde + NADP+ + H2O <=> 4-Aminobutanoate + NADPH + H+ (R01986, EC 1.2.1.3). Catalysed by aldehyde dehydrogenase (NAD+): Aldh, 143908194; aldehyde dehydrogenase family 7 member A1: Aldh7a1.
  4-Aminobutyraldehyde => 4-Aminobutanoate. 4-Aminobutyraldehyde + NAD+ + H2O <=> 4-Aminobutanoate + NADH + H+ (R02549, EC 1.2.1.3). Catalysed by aldehyde dehydrogenase (NAD+): Aldh, 143908194; aldehyde dehydrogenase family 7 member A1: Aldh7a1.
  S-Adenosylmethioninamine + Spermidine => Spermine. S-Adenosylmethioninamine + Spermidine <=> 5'-Methylthioadenosine + Spermine (R02869, EC 2.5.1.22). Catalysed by spermine synthase: Sms (143901785).
  Spermine => Spermidine. Spermine + Oxygen + H2O <=> Spermidine + 3-Aminopropanal + Hydrogen peroxide (R09076, EC 1.5.3.16). Catalysed by spermine oxidase: 143904120.
  L-Proline => Hydroxyproline. L-Proline + 2-Oxoglutarate + Oxygen <=> Hydroxyproline + Succinate + CO2 (R01252, EC 1.14.11.2). Catalysed by prolyl 4-hydroxylase: Ph4alphaefb (143908224).
  L-1-Pyrroline-3-hydroxy-5-carboxylate => Hydroxyproline. Hydroxyproline + NAD+ <=> L-1-Pyrroline-3-hydroxy-5-carboxylate + NADH + H+ (R03291, EC 1.5.1.2). Catalysed by pyrroline-5-carboxylate reductase: P5cr, 143908228.
  L-1-Pyrroline-3-hydroxy-5-carboxylate => Hydroxyproline. Hydroxyproline + NADP+ <=> L-1-Pyrroline-3-hydroxy-5-carboxylate + NADPH + H+ (R03293, EC 1.5.1.2). Catalysed by pyrroline-5-carboxylate reductase: P5cr, 143908228.
  L-erythro-4-Hydroxyglutamate => (4R)-4-Hydroxy-2-oxoglutarate. L-erythro-4-Hydroxyglutamate + 2-Oxoglutarate <=> (4R)-4-Hydroxy-2-oxoglutarate + L-Glutamate (R05052, EC 2.6.1.1). Catalysed by aspartate aminotransferase, cytoplasmic: Got1 (143899759).
  D-Proline => 1-Pyrroline-2-carboxylate. D-Proline + Oxygen <=> 1-Pyrroline-2-carboxylate + Hydrogen peroxide (R02894, EC 1.4.3.3). Catalysed by D-amino-acid oxidase: 143906273.

## Modules complete in this genome
  Polyamine biosynthesis, arginine => ornithine => putrescine (M00134)
  Proline biosynthesis, glutamate => proline (M00015)
  Proline metabolism (M00972)
